Isoprenoid biosynthesis in Defluviicoccus vanus Ben 114

Genome GCF_014672695.1 (Alphaproteobacteria); 7 of 18 orthologous groups present.

- Idi, Isopentenyldiphosphate isomerase (COG1443; EC 5.3.3.2): HQ394_RS10165 (WP_190260158.1, 282 aa)
- Dxr, 1-deoxy-D-xylulose 5-phosphate reductoisomerase (COG0743; EC 1.1.1.267): HQ394_RS16665 (WP_190263367.1, 394 aa)
- IspA, Geranylgeranyl pyrophosphate synthase (COG0142; EC 2.5.1.10): HQ394_RS05130 (WP_223292035.1, 296 aa), HQ394_RS18210 (WP_223291707.1, 338 aa)
- IspD, 2-C-methyl-D-erythritol 4-phosphate cytidylyltransferase (COG1211; EC 2.7.7.60): HQ394_RS00400 (WP_190261541.1, 387 aa)
- IspF, 2-C-methyl-D-erythritol 2,4-cyclodiphosphate synthase (COG0245; EC 4.6.1.12): HQ394_RS00400 (WP_190261541.1, 387 aa)
- IspG, 4-hydroxy-3-methylbut-2-enyl diphosphate synthase IspG/GcpE (COG0821; EC 1.17.7.1;EC 1.17.7.3): HQ394_RS08950 (WP_190262948.1, 424 aa)
- IspH, 4-Hydroxy-3-methylbut-2-enyl diphosphate reductase IspH (COG0761; EC 1.17.7.4): HQ394_RS07610 (WP_223291934.1, 320 aa)
Not found in this genome: GlpA (COG0578), GpsA (COG0240), DAK1 (COG2376), GldA (COG0371), PksG (COG3425), HMG1 (COG1257), ERG12 (COG1577), ERG8 (COG3890), MVD1 (COG3407), LldD (COG1304), IspE (COG1947)
